Inorganic Ion Transport and Metabolism in Alloactinosynnema album CPCC 201030
Subsystem of EMBL GEMs Alloactinosynnema album CPCC 201030, a genome-scale metabolic model of Alloactinosynnema album CPCC 201030. It holds 27 reactions and 23 genes.
The model file names no subsystems; reactions are grouped by the subsystem or pathway that their identifiers have in BiGG, VMH, KEGG or MetaCyc, so a group may be only a fragment of its pathway.

1. Chloride transport out via proton antiport (2:1) (periplasm) (CLt3_2pp)
   H+ [cytosol] + 2 Chloride [periplasm] -> 2 Chloride [cytosol] + H+ [periplasm]

2. Cobalt (Co+2) transport out via proton antiport (periplasm) (COBALT2t3pp)
   Co2+ [cytosol] + H+ [periplasm] -> H+ [cytosol] + Co2+ [periplasm]
   Genes: WP_091370443.1 or WP_091382157.1

3. Cuprous Oxidase (Cu+1) (CU1Opp), EC 1.16.3
   4 Cu+ + 4 H+ + O2 -> 4 Cu2+ + 2 H2O  (periplasm)
   Genes: WP_091370362.1 or WP_091374052.1

4. Glycosyl transferase (ENTERGLCT1)
   Enterochelin + UDPglucose -> H+ + UDP + Enterobactin monoglycosylated  (cytosol)
   Genes: WP_091373915.1 or WP_091375098.1

5. Glycosyl transferase (ENTERGLCT2)
   UDPglucose + Enterobactin monoglycosylated -> H+ + UDP + Salmochelin-S4  (cytosol)
   Genes: WP_091373915.1 or WP_091375098.1

6. Enterochelin transport (secretion periplasm) (FEENTERtex)
   Enterochelin [periplasm] + H+ [periplasm] -> H+ [cytosol] + Enterochelin [extracellular space]

7. Magnesium (Mg+2) ABC transporter (ubtake, periplasm) (MG2uabcpp), EC 3.6.3.2
   ATP [cytosol] + H2O [cytosol] + Magnesium [periplasm] -> ADP [cytosol] + H+ [cytosol] + Magnesium [cytosol] + Phosphate [cytosol]
   Genes: WP_091369174.1 or WP_091369179.1

8. Manganese (Mn+2) transport out via proton antiport (periplasm) (MN2t3pp)
   Mn2+ [cytosol] + H+ [periplasm] -> H+ [cytosol] + Mn2+ [periplasm]
   Genes: WP_091370443.1 or WP_091382157.1

9. Sodium proton antiporter (H:NA is 2) (periplasm) (NAt3_2pp)
   Sodium [cytosol] + 2 H+ [periplasm] -> 2 H+ [cytosol] + Sodium [periplasm]
   Genes: WP_091380068.1

10. Sodium transport out via proton antiport (cytoplasm to periplasm) (NAt3pp)
   Sodium [cytosol] + H+ [periplasm] -> H+ [cytosol] + Sodium [periplasm]
   Genes: WP_091369557.1 or WP_091374446.1

11. Ammonia reversible transport (periplasm) (NH4tpp)
   Ammonium [periplasm] <-> Ammonium [cytosol]
   Genes: none (spontaneous)

12. Nitrate transport in via nitrite antiport (periplasm) (NO3t7pp)
   Nitrite [cytosol] + Nitrate [periplasm] -> Nitrate [cytosol] + Nitrite [periplasm]

13. O2 transport via diffusion (periplasm) (O2tpp)
   O2 [periplasm] <-> O2 [cytosol]
   Genes: none (spontaneous)

14. Phosphate transport via ABC system (uptake, periplasm) (PIuabcpp), EC 3.6.3.27
   ATP [cytosol] + H2O [cytosol] + Phosphate [periplasm] -> ADP [cytosol] + H+ [cytosol] + 2 Phosphate [cytosol]
   Genes: WP_091374006.1 and WP_091374025.1 and WP_091376177.1 and WP_091376999.1

15. Salmochelin S4 transport secretion periplasm (SALCHS4tex)
   H+ [periplasm] + Salmochelin-S4 [periplasm] -> H+ [cytosol] + Salmochelin-S4 [extracellular space]

16. Sulfate transport in via proton symport (periplasm to cytoplasm) (SO4t2pp)
   H+ [periplasm] + Sulfate [periplasm] -> H+ [cytosol] + Sulfate [cytosol]

17. Zinc (Zn+2) transport out via proton antiport (periplasm) (ZN2t3pp)
   Zinc [cytosol] + H+ [periplasm] -> H+ [cytosol] + Zinc [periplasm]
   Genes: WP_091370443.1 or WP_091382157.1

18. Cadmium (Cd+2) transport out via proton antiport (periplasm) (CD2t3pp)
   Cadmium [cytosol] + H+ [periplasm] -> H+ [cytosol] + Cadmium [periplasm]
   Genes: WP_091370443.1 or WP_091382157.1

19. Cadmium (+2) transport in via permease (no H+) (CD2tpp)
   Cadmium [periplasm] -> Cadmium [cytosol]

20. Iron (II) transport via ABC system (periplasm) (FE2abcpp)
   ATP [cytosol] + H2O [cytosol] + Fe2+ [periplasm] -> ADP [cytosol] + Fe2+ [cytosol] + H+ [cytosol] + Phosphate [cytosol]
   Genes: WP_091371818.1

21. Iron (Fe+2) transport out via proton antiport (periplasm) (FE2t3pp)
   Fe2+ [cytosol] + H+ [periplasm] -> H+ [cytosol] + Fe2+ [periplasm]
   Genes: WP_091382157.1

22. Iron (II) transport in via proton symport (periplasm) (FE2t2pp)
   Fe2+ [periplasm] + H+ [periplasm] -> Fe2+ [cytosol] + H+ [cytosol]
   Genes: WP_091379288.1

23. Ferroxidase (FEROpp), EC 1.16.3.1
   4 Fe2+ + 4 H+ + O2 -> 4 Fe3+ + 2 H2O  (periplasm)
   Genes: WP_091370362.1 or WP_091374052.1

24. Potassium transport in via proton symport (periplasm) (Kt2pp)
   H+ [periplasm] + Potassium [periplasm] -> H+ [cytosol] + Potassium [cytosol]
   Genes: WP_091371215.1 or WP_091383383.1

25. Potassium transport out via proton antiport (periplasm) (Kt3pp)
   Potassium [cytosol] + H+ [periplasm] -> H+ [cytosol] + Potassium [periplasm]
   Genes: WP_091377163.1

26. Nickle (Ni+2) transport out via proton antiport (periplasm) (NI2t3pp)
   Nickel [cytosol] + H+ [periplasm] -> H+ [cytosol] + Nickel [periplasm]
   Genes: WP_091370443.1 or WP_091382157.1

27. Nickel transport via ABC system (uptake, periplasm) (NI2uabcpp), EC 3.6.3.24
   ATP [cytosol] + H2O [cytosol] + Nickel [periplasm] -> ADP [cytosol] + H+ [cytosol] + Nickel [cytosol] + Phosphate [cytosol]
   Genes: WP_091374816.1 and WP_091374824.1 and WP_091374829.1

Genes: WP_091370443.1, WP_091382157.1, WP_091370362.1, WP_091374052.1, WP_091373915.1, WP_091375098.1, WP_091371818.1, WP_091379288.1, WP_091371215.1, WP_091383383.1, WP_091377163.1, WP_091369174.1, WP_091369179.1, WP_091380068.1, WP_091369557.1, WP_091374446.1, WP_091374816.1, WP_091374824.1, WP_091374829.1, WP_091374006.1, WP_091374025.1, WP_091376177.1, WP_091376999.1